# Efferocytosis - Pochonia chlamydosporia
KEGG pathway pchm04148
Organism: Pochonia chlamydosporia (Eukaryotes > Fungi > Ascomycetes > Sordariomycetes)
The steps and any description are KEGG's general ones. This genome's genes are matched to them by orthology.
Only part of this genome's gene assignments is listed here.
Class: Cellular Processes > Transport and catabolism

Interactions and regulation (reference wiring, genes placed by orthology)
  VFPPC_02804 [DRS2] changes state to Phosphatidylserine.
  VFPPC_04326 [RAB5C]/VFPPC_08459 [RAB5C] binds VFPPC_04560 [VPS3] group (VFPPC_04560 [VPS3], VFPPC_08405 [VPS8], VFPPC_15473 [VPS11], VFPPC_06988 [VPS16], VFPPC_04428 [VPS18], VFPPC_02978 [VPS33A]).
  VFPPC_03502 [DUSP2S] inhibits VFPPC_08164 [ERK].
  VFPPC_08164 [ERK] indirectly induces expression of VFPPC_09231 [ATP2A].
  VFPPC_04304 [PQLC2]/VFPPC_04713 [PQLC2] changes state to L-Arginine.
  VFPPC_15473 [VPS11] group (VFPPC_15473 [VPS11], VFPPC_06988 [VPS16], VFPPC_04428 [VPS18], VFPPC_02978 [VPS33A], VFPPC_13472 [VPS39], VFPPC_07989 [VPS41]) binds VFPPC_13960 [RAB7A].

Genes
  VFPPC_15888: ubiquinol-cytochrome c reductase iron-sulfur subunit [K00411; EC 7.1.1.8]
  VFPPC_08549: triglyceride lipase-cholesterol esterase [K01052; EC 3.1.1.13]
  VFPPC_04974: ureohydrolase [K01476; EC 3.5.3.1]
  VFPPC_06929: arginase family domain-containing protein [K01476; EC 3.5.3.1]
  VFPPC_17866: arginase [K01476; EC 3.5.3.1]
  VFPPC_06151: ornithine decarboxylase [K01581; EC 4.1.1.17]
  VFPPC_08164: mitogen-activated protein kinase [K04371; EC 2.7.11.24]
  VFPPC_04885: rho GTPase [K04392]
  VFPPC_14511: mitogen-activated protein kinase sty1 [K04441; EC 2.7.11.24]
  VFPPC_03502: pps1 dual specificty phosphatase [K04459; EC 3.1.3.16, 3.1.3.48]
  VFPPC_05461: sphingosine kinase [K04718; EC 2.7.1.91]
  VFPPC_09231: sarcoplasmic\/endoplasmic reticulum calcium ATPase 2 [K05853; EC 7.2.2.10]
  VFPPC_04326: rab5-like GTPase [K07889]
  VFPPC_08459: rab5-like protein ypt5 protein [K07889]
  VFPPC_13960: GTP-binding protein ypt7 [K07897; EC 3.6.5.2]
  VFPPC_02804: phospholipid-translocating P-type ATPase, flippase [K14802; EC 7.6.2.1]
  VFPPC_04560: TGF beta receptor associated protein 1 [K20177]
  VFPPC_08405: golgi complex component (Vps8) [K20178]
  VFPPC_15473: vacuolar protein sorting protein (VPS11) [K20179]
  VFPPC_06988: vacuolar protein sorting vps16 [K20180]
  VFPPC_04428: vacuolar protein sorting protein DigA [K20181]
  VFPPC_02978: vacuolar sorting protein [K20182]
  VFPPC_13472: vacuolar morphogenesis protein AvaB [K20183]
  VFPPC_07989: vacuolar assembly protein [K20184]
  VFPPC_04304: PQ loop repeat protein [K23678]
  VFPPC_04713: PQ-loop-domain-containing protein [K23678]
